L-isoleucine biosynthesis in Solibacillus silvestris StLB046

Class: Amino-acid biosynthesis. Proteins placed by automatic annotation (unreviewed entries).

Sub-pathway: 2-oxobutanoate from L-threonine
Step 1 of 1: threonine ammonia-lyase (EC 4.3.1.19). Genes: ilvA (SSIL_3444, F2F7A8)
  L-threonine = 2-oxobutanoate + NH4(+) [RHEA:22108]

Sub-pathway: L-isoleucine from 2-oxobutanoate
Step 1 of 4: acetolactate synthase (EC 2.2.1.6). Genes: SSIL_2044 (F2F4Q2), SSIL_2045 (F2F4Q3)
  2 pyruvate + H(+) = (2S)-2-acetolactate + CO2 [RHEA:25249]
Step 2 of 4: ketol-acid reductoisomerase (NADP(+)) (EC 1.1.1.86); ketol-acid reductoisomerase [NAD(P)(+)] (EC 1.1.1.383). Genes: ilvC (SSIL_2046, F2F4Q4)
  (2R)-2,3-dihydroxy-3-methylbutanoate + NADP(+) = (2S)-2-acetolactate + NADPH + H(+) [RHEA:22068]
  (2R,3R)-2,3-dihydroxy-3-methylpentanoate + NADP(+) = (S)-2-ethyl-2-hydroxy-3-oxobutanoate + NADPH + H(+) [RHEA:13493]
Step 3 of 4: dihydroxy-acid dehydratase (EC 4.2.1.9). Genes: ilvD (SSIL_2043, F2F4Q1)
  (2R)-2,3-dihydroxy-3-methylbutanoate = 3-methyl-2-oxobutanoate + H2O [RHEA:24809]
  (2R,3R)-2,3-dihydroxy-3-methylpentanoate = (S)-3-methyl-2-oxopentanoate + H2O [RHEA:27694]
Step 4 of 4: branched-chain-amino-acid transaminase (EC 2.6.1.42). Genes: ywaA (SSIL_2829, F2FAT6)
  L-valine + 2-oxoglutarate = 3-methyl-2-oxobutanoate + L-glutamate [RHEA:24813]
  L-leucine + 2-oxoglutarate = 4-methyl-2-oxopentanoate + L-glutamate [RHEA:18321]
  L-isoleucine + 2-oxoglutarate = (S)-3-methyl-2-oxopentanoate + L-glutamate [RHEA:24801]
